Pentose phosphate pathway - Ignatzschineria larvae
KEGG pathway ilv00030
Organism: Ignatzschineria larvae (Prokaryotes > Bacteria > other Gammaproteobacteria > Ignatzschineria)
Projected from a reference pathway through KEGG orthologs, so not all of it need apply to this organism.
Only part of this genome's gene assignments is listed here.
Class: Metabolism > Carbohydrate metabolism

The pentose phosphate pathway is a process of glucose turnover that produces NADPH as reducing equivalents and pentoses as essential parts of nucleotides. There are two different phases in the pathway. One is irreversible oxidative phase in which glucose-6P is converted to ribulose-5P by oxidative decarboxylation, and NADPH is generated. The other is reversible non-oxidative phase in which phosphorylated sugars are interconverted to generate xylulose-5P, ribulose-5P, and ribose-5P. Phosphoribosyl pyrophosphate (PRPP) formed from ribose-5P is an activated compound used in the biosynthesis of histidine and purine/pyrimidine nucleotides. This pathway map also shows the Entner-Doudoroff pathway where 6-P-gluconate is dehydrated and then cleaved into pyruvate and glyceraldehyde-3P.

## Pentose phosphate pathway, non-oxidative phase, fructose-6P => ribose-5P (module M00007, complete in this genome)
Step 1: D-Fructose 6-phosphate + D-Glyceraldehyde 3-phosphate <=> D-Erythrose 4-phosphate + D-Xylulose 5-phosphate (R01067, EC 2.2.1.1). Catalysed by transketolase: tkt (WMO13_03005).
Step 2: D-Erythrose 4-phosphate + D-Fructose 6-phosphate <=> Sedoheptulose 7-phosphate + D-Glyceraldehyde 3-phosphate. Sedoheptulose 7-phosphate + D-Glyceraldehyde 3-phosphate <=> D-Erythrose 4-phosphate + D-Fructose 6-phosphate (R08575, EC 2.2.1.2). Catalysed by transaldolase: tal (WMO13_03330).
Step 3: Sedoheptulose 7-phosphate + D-Glyceraldehyde 3-phosphate <=> D-Ribose 5-phosphate + D-Xylulose 5-phosphate (R01641, EC 2.2.1.1). Catalysed by transketolase: tkt.
Step 4: D-Xylulose 5-phosphate <=> D-Ribulose 5-phosphate. D-Ribulose 5-phosphate <=> D-Xylulose 5-phosphate (R01529, EC 5.1.3.1). Catalysed by ribulose-phosphate 3-epimerase: rpe (WMO13_02295).
Step 5: D-Ribulose 5-phosphate <=> D-Ribose 5-phosphate. D-Ribose 5-phosphate <=> D-Ribulose 5-phosphate (R01056, EC 5.3.1.6). Catalysed by ribose 5-phosphate isomerase A: rpiA (WMO13_10565).

## Pentose phosphate pathway (Pentose phosphate cycle) (module M00004, partly present)
Step 1: beta-D-Glucose 6-phosphate => D-Glucono-1,5-lactone 6-phosphate. Reaction R02736 or R10907.
Step 2: D-Glucono-1,5-lactone 6-phosphate => 6-Phospho-D-gluconate. Reaction R02035.
Step 3: 6-Phospho-D-gluconate => D-Ribulose 5-phosphate. Reaction R01528 or R10221.
Step 4: D-Ribulose 5-phosphate <=> D-Xylulose 5-phosphate. Reaction R01529 (rpe), as in step 4 of module M00007.
Step 5: From the product of step 3: D-Ribulose 5-phosphate <=> D-Ribose 5-phosphate. Reaction R01056 (rpiA), as in step 5 of module M00007.
Step 6: D-Ribose 5-phosphate + D-Xylulose 5-phosphate <=> Sedoheptulose 7-phosphate + D-Glyceraldehyde 3-phosphate. Reaction R01641 (tkt), as in step 3 of module M00007.
Step 7: Sedoheptulose 7-phosphate + D-Glyceraldehyde 3-phosphate <=> D-Erythrose 4-phosphate + D-Fructose 6-phosphate. Reaction R08575 (tal), as in step 2 of module M00007.
Step 8: D-Erythrose 4-phosphate + D-Xylulose 5-phosphate <=> D-Fructose 6-phosphate + D-Glyceraldehyde 3-phosphate. Reaction R01067 (tkt), as in step 1 of module M00007.
Step 9: D-Fructose 6-phosphate <=> alpha-D-Glucose 6-phosphate. alpha-D-Glucose 6-phosphate <=> D-Fructose 6-phosphate (R13199, EC 5.3.1.9). Catalysed by glucose-6-phosphate isomerase: pgi (WMO13_07110).
Step 10: alpha-D-Glucose 6-phosphate <=> beta-D-Glucose 6-phosphate (R02739, EC 5.3.1.9). Catalysed by glucose-6-phosphate isomerase: pgi.

## Further reactions
* D-Fructose 1,6-bisphosphate <=> D-Glyceraldehyde 3-phosphate. D-Fructose 1,6-bisphosphate <=> Glycerone phosphate + D-Glyceraldehyde 3-phosphate (R01068, EC 4.1.2.13). Catalysed by fructose-bisphosphate aldolase, class II: fbaA (WMO13_02395).
* D-Fructose 1,6-bisphosphate => D-Fructose 6-phosphate. D-Fructose 1,6-bisphosphate + H2O <=> D-Fructose 6-phosphate + Orthophosphate (R00762, EC 3.1.3.11). Catalysed by fructose-1,6-bisphosphatase I: WMO13_06290.
* alpha-D-Glucose 6-phosphate <=> beta-D-Fructose 6-phosphate (R02740, EC 5.3.1.9). Catalysed by glucose-6-phosphate isomerase: pgi.
* D-Gluconic acid => 2-Keto-D-gluconic acid. D-Gluconic acid + FAD <=> 2-Keto-D-gluconic acid + FADH2 (R01741, EC 1.1.99.3). Catalysed by gluconate 2-dehydrogenase alpha chain: WMO13_08935.
* D-Ribose <=> D-Ribose 5-phosphate. ATP + D-Ribose <=> ADP + D-Ribose 5-phosphate (R01051, EC 2.7.1.15). Catalysed by ribokinase: rbsK (WMO13_09535).
* alpha-D-Ribose 1-phosphate <=> D-Ribose 5-phosphate (R01057, EC 5.4.2.7). Catalysed by phosphopentomutase: deoB (WMO13_04045).
* 2-Deoxy-D-ribose 1-phosphate <=> 2-Deoxy-D-ribose 5-phosphate (R02749, EC 5.4.2.7). Catalysed by phosphopentomutase: deoB.
* 2-Deoxy-D-ribose 5-phosphate <=> D-Glyceraldehyde 3-phosphate. 2-Deoxy-D-ribose 5-phosphate <=> D-Glyceraldehyde 3-phosphate + Acetaldehyde (R01066, EC 4.1.2.4). Catalysed by deoxyribose-phosphate aldolase: deoC (WMO13_04050).
* Deoxyribose <=> 2-Deoxy-D-ribose 5-phosphate. 2-Deoxy-D-ribose 5-phosphate + ADP <=> Deoxyribose + ATP (R02750, EC 2.7.1.15). Catalysed by ribokinase: rbsK.

## Modules complete in this genome
* Pentose phosphate pathway, non-oxidative phase, fructose-6P => ribose-5P (M00007)
